Organism: Treponema porcinum. Proteins placed by automatic annotation (unreviewed entries).

Sub-pathway: UDP-alpha-D-glucuronate from UDP-alpha-D-glucose
Step 1 of 1: UDP-glucose 6-dehydrogenase (EC 1.1.1.22). Genes: SAMN02745149_01608 (A0A1T4LI63), SAMN02745149_01952 (A0A1T4MDQ5)
  UDP-alpha-D-glucose + 2 NAD(+) + H2O = UDP-alpha-D-glucuronate + 2 NADH + 3 H(+) [RHEA:23596]

Pathway: UDP-alpha-D-glucuronate biosynthesis (nucleotide-sugar biosynthesis) in Treponema porcinum.
